Pyruvate metabolism - Ruminococcus gauvreauii
KEGG pathway rgv00620
Organism: Ruminococcus gauvreauii (Prokaryotes > Bacteria > Clostridia > Ruminococcus)
Projected from a reference pathway through KEGG orthologs, so not all of it need apply to this organism.
Class: Metabolism > Carbohydrate metabolism

Pyruvate oxidation, pyruvate => acetyl-CoA (module M00307, complete in this genome)
Step 1: Pyruvate + Thiamin diphosphate => 2-(alpha-Hydroxyethyl)thiamine diphosphate. Reaction R00014. No gene is listed for this step.
Step 2: 2-(alpha-Hydroxyethyl)thiamine diphosphate + Enzyme N6-(lipoyl)lysine => [Dihydrolipoyllysine-residue acetyltransferase] S-acetyldihydrolipoyllysine + Thiamin diphosphate. Reaction R03270. No gene is listed for this step.
Step 3: [Dihydrolipoyllysine-residue acetyltransferase] S-acetyldihydrolipoyllysine <=> Acetyl-CoA + Enzyme N6-(dihydrolipoyl)lysine. Reaction R02569. No gene is listed for this step.
Alternative to steps 1-3: Pyruvate => Acetyl-CoA. Pyruvate + CoA + NAD+ <=> Acetyl-CoA + CO2 + NADH + H+ (R00209, EC 1.2.1.104). Catalysed by dihydrolipoyl dehydrogenase: lpdA (NQ502_13140). Alternatively: 2 Reduced ferredoxin + Acetyl-CoA + CO2 + 2 H+ <=> 2 Oxidized ferredoxin + Pyruvate + CoA (R01196, EC 1.2.7.1). Catalysed by pyruvate-ferredoxin/flavodoxin oxidoreductase: nifJ (NQ502_13840), nifJ (NQ502_16135). Alternatively: Pyruvate + CoA + Oxidized flavodoxin <=> Acetyl-CoA + CO2 + Reduced flavodoxin (R10866, EC 1.2.8.1). Catalysed by pyruvate-ferredoxin/flavodoxin oxidoreductase: nifJ.
Step 4: Enzyme N6-(dihydrolipoyl)lysine <=> Enzyme N6-(lipoyl)lysine. Enzyme N6-(dihydrolipoyl)lysine + NAD+ <=> Enzyme N6-(lipoyl)lysine + NADH + H+ (R07618, EC 1.8.1.4). Catalysed by dihydrolipoyl dehydrogenase: lpdA.

Phosphate acetyltransferase-acetate kinase pathway, acetyl-CoA => acetate (module M00579, complete in this genome)
Step 1: Acetyl-CoA <=> Acetyl phosphate. Acetyl-CoA + Orthophosphate <=> CoA + Acetyl phosphate (R00230, EC 2.3.1.8). Catalysed by phosphate acetyltransferase: pta (NQ502_01710).
Step 2: Acetyl phosphate <=> Acetate. ATP + Acetate <=> ADP + Acetyl phosphate (R00315, EC 2.7.2.1). Catalysed by acetate kinase: NQ502_01705.

Further reactions
Pyruvate <=> Phosphoenolpyruvate. ATP + Pyruvate + Orthophosphate <=> AMP + Phosphoenolpyruvate + Diphosphate (R00206, EC 2.7.9.1). Catalysed by pyruvate, orthophosphate dikinase: ppdK (NQ502_08375), ppdK (NQ502_16845).
Phosphoenolpyruvate => Pyruvate. ATP + Pyruvate <=> ADP + Phosphoenolpyruvate (R00200, EC 2.7.1.40). Catalysed by pyruvate kinase: pyk (NQ502_01870).
Acetyl-CoA + Formate <=> Pyruvate. Acetyl-CoA + Formate <=> CoA + Pyruvate (R00212, EC 2.3.1.54). Catalysed by formate C-acetyltransferase: pflB (NQ502_02210).
Acetyl-CoA => Acetoacetyl-CoA. 2 Acetyl-CoA <=> CoA + Acetoacetyl-CoA (R00238, EC 2.3.1.9). Catalysed by acetyl-CoA C-acetyltransferase: NQ502_13965.
(S)-Malate <=> Pyruvate. (S)-Malate + NAD+ <=> Pyruvate + CO2 + NADH + H+ (R00214, EC 1.1.1.38). Catalysed by malate dehydrogenase (oxaloacetate-decarboxylating): NQ502_14440.
Pyruvate => Oxaloacetate. ATP + Pyruvate + HCO3- <=> ADP + Orthophosphate + Oxaloacetate (R00344, EC 6.4.1.1). Catalysed by pyruvate carboxylase: NQ502_13175, NQ502_13820.
Acetyl-CoA => Malonyl-CoA. ATP + Acetyl-CoA + HCO3- <=> ADP + Orthophosphate + Malonyl-CoA (R00742, EC 6.4.1.2). Catalysed by acetyl-CoA carboxylase, biotin carboxylase subunit: NQ502_11710; acetyl-CoA carboxylase biotin carboxyl carrier protein: accB (NQ502_11700).
Acetyl-CoA <=> Acetate. Acetyl-CoA + Propanoate <=> Acetate + Propanoyl-CoA (R00928, EC 2.8.3.1). Catalysed by propionate CoA-transferase: NQ502_02315.
Acetyl-CoA => alpha-Isopropylmalate. alpha-Isopropylmalate + CoA <=> Acetyl-CoA + 3-Methyl-2-oxobutanoic acid + H2O (R01213, EC 2.3.3.13). Catalysed by 2-isopropylmalate synthase: NQ502_18510.
(R)-Lactate <=> Pyruvate. (R)-Lactate + NAD+ <=> Pyruvate + NADH + H+ (R00704, EC 1.1.1.28). Catalysed by D-lactate dehydrogenase: NQ502_09405.
Oxaloacetate <=> Phosphoenolpyruvate. ATP + Oxaloacetate <=> ADP + Phosphoenolpyruvate + CO2 (R00341, EC 4.1.1.49). Catalysed by phosphoenolpyruvate carboxykinase (ATP): pckA (NQ502_18545).
Phosphoenolpyruvate => Pyruvate. Nucleoside triphosphate + Pyruvate <=> NDP + Phosphoenolpyruvate (R02320, EC 2.7.1.40). Catalysed by pyruvate kinase: pyk.
Oxaloacetate => Pyruvate. Oxaloacetate + 2 Sodium cation <=> Pyruvate + CO2 + 2 Sodium cation (R12212, EC 7.2.4.2). Catalysed by oxaloacetate decarboxylase (Na+ extruding) subunit alpha: NQ502_01165; carboxybiotin decarboxylase: NQ502_01170.
(S)-Malate <=> Fumarate. (S)-Malate <=> Fumarate + H2O (R01082, EC 4.2.1.2). Catalysed by fumarate hydratase subunit alpha: NQ502_09115; fumarate hydratase subunit beta: NQ502_09120.
(S)-Lactate <=> Pyruvate. (S)-Lactate + NAD+ <=> Pyruvate + NADH + H+ (R00703, EC 1.1.1.27). Catalysed by L-lactate dehydrogenase: NQ502_02830.
(S)-Lactate <=> (R)-Lactate (R01450, EC 5.1.2.1). Catalysed by lactate racemase: larA (NQ502_09740), larA (NQ502_14435).
Acetaldehyde <=> Acetyl-CoA. Acetaldehyde + CoA + NAD+ <=> Acetyl-CoA + NADH + H+ (R00228, EC 1.2.1.10). Catalysed by acetaldehyde dehydrogenase (acetylating): NQ502_05390, NQ502_07585.
Acetaldehyde <=> Acetate. Acetaldehyde + NAD+ + H2O <=> Acetate + NADH + H+ (R00710, EC 1.2.1.3). Catalysed by aldehyde dehydrogenase (NAD+): NQ502_14925.
Ethanol <=> Acetaldehyde. Ethanol + NAD+ <=> Acetaldehyde + NADH + H+ (R00754, EC 1.1.1.1). Catalysed by S-(hydroxymethyl)glutathione dehydrogenase / alcohol dehydrogenase: NQ502_03820.
(R)-S-Lactoylglutathione => (R)-Lactate. (R)-S-Lactoylglutathione + H2O <=> Glutathione + (R)-Lactate (R01736, EC 3.1.2.6). Catalysed by hydroxyacylglutathione hydrolase: NQ502_17330.
Methylglyoxal <=> (S)-Lactaldehyde. (S)-Lactaldehyde + NADP+ <=> Methylglyoxal + NADPH + H+ (R02260, EC 1.1.1.283). Catalysed by methylglyoxal/glyoxal reductase: NQ502_01535, NQ502_13500.
(R)-S-Lactoylglutathione <=> Methylglyoxal. (R)-S-Lactoylglutathione <=> Glutathione + Methylglyoxal (R02530, EC 4.4.1.5). Catalysed by lactoylglutathione lyase: NQ502_19280.

Modules complete in this genome
Phosphate acetyltransferase-acetate kinase pathway, acetyl-CoA => acetate (M00579)
Pyruvate oxidation, pyruvate => acetyl-CoA (M00307)
